Glycolysis/gluconeogenesis in Lactobacillus rhamnosus ERR2221226
Subsystem of AGORA2 Lactobacillus rhamnosus ERR2221226, a genome-scale metabolic model of Lactobacillus rhamnosus ERR2221226, version 2.01. It holds 31 reactions and 42 genes.
Reactions are grouped by the subsystem they have in other AGORA2 strains.

1. 6-phospho-beta-glucosidase, EC 3.2.1.86
   Water + Salicin 6-phosphate => 2-(Hydroxymethyl)phenol + D-Glucose 6-phosphate  (cytoplasm)
   Genes: ERR2221226.contigs.RAST.CDS.1204 or ERR2221226.contigs.RAST.CDS.846 or ERR2221226.contigs.RAST.CDS.845 or ERR2221226.contigs.RAST.CDS.379 or ERR2221226.contigs.RAST.CDS.1702
   MetaNetX MNXR68225

2. alpha-D-Glucose 6-phosphate ketol-isomerase, EC 5.3.1.9
   D-Glucose 6-phosphate <=> beta-D-glucose 6-phosphate  (cytoplasm)
   Genes: ERR2221226.contigs.RAST.CDS.2565
   MetaNetX MNXR69084

3. beta-D-Glucose 6-phosphate ketol-isomerase, EC 5.3.1.9
   beta-D-glucose 6-phosphate <=> D-Fructose 6-phosphate  (cytoplasm)
   Genes: ERR2221226.contigs.RAST.CDS.2565
   MetaNetX MNXR82946

4. Phosphofructokinase, EC 2.7.1.11
   ATP + D-Fructose 6-phosphate => ADP + D-Fructose 1,6-bisphosphate + proton  (cytoplasm)
   Genes: ERR2221226.contigs.RAST.CDS.2800
   MetaNetX MNXR102507

5. Fructose-Bisphosphate Aldolase, EC 4.1.2.13
   D-Fructose 1,6-bisphosphate <=> Dihydroxyacetone phosphate + Glyceraldehyde 3-phosphate  (cytoplasm)
   Genes: ERR2221226.contigs.RAST.CDS.1778 or ERR2221226.contigs.RAST.CDS.1667 or ERR2221226.contigs.RAST.CDS.1644 or ERR2221226.contigs.RAST.CDS.1302 or ERR2221226.contigs.RAST.CDS.1705 or ERR2221226.contigs.RAST.CDS.1226
   Rhea 14732; KEGG R01068; MetaNetX MNXR99459

6. Triose-Phosphate Isomerase, EC 5.3.1.1
   Dihydroxyacetone phosphate <=> Glyceraldehyde 3-phosphate  (cytoplasm)
   Genes: ERR2221226.contigs.RAST.CDS.1305 or ERR2221226.contigs.RAST.CDS.996
   KEGG R01015; MetaNetX MNXR104918

7. Glyceraldehyde-3-Phosphate Dehydrogenase, EC 1.2.1.12, 1.2.1.59
   Glyceraldehyde 3-phosphate + Nicotinamide adenine dinucleotide + hydrogenphosphate <=> 3-Phospho-D-glyceroyl phosphate + proton + Nicotinamide adenine dinucleotide - reduced  (cytoplasm)
   Genes: ERR2221226.contigs.RAST.CDS.998
   Rhea 10303; KEGG R01061; MetaNetX MNXR100040

8. Phosphoglycerate Kinase, EC 2.7.2.3
   3-Phospho-D-glycerate + ATP <=> 3-Phospho-D-glyceroyl phosphate + ADP  (cytoplasm)
   Genes: ERR2221226.contigs.RAST.CDS.997
   Rhea 14804; KEGG R01512; MetaNetX MNXR102538

9. Fructose-Bisphosphatase, EC 3.1.3.11
   D-Fructose 1,6-bisphosphate + Water => D-Fructose 6-phosphate + hydrogenphosphate  (cytoplasm)
   Genes: ERR2221226.contigs.RAST.CDS.1384
   MetaNetX MNXR99465

10. Glucose-6-Phosphate Isomerase, EC 5.3.1.9
   D-Glucose 6-phosphate <=> D-Fructose 6-phosphate  (cytoplasm)
   Genes: ERR2221226.contigs.RAST.CDS.2565
   MetaNetX MNXR102535

11. phosphoglucomutase, EC 5.4.2.2
   beta D-Glucose 1-phosphate <=> beta-D-glucose 6-phosphate  (cytoplasm)
   Genes: ERR2221226.contigs.RAST.CDS.1699 or ERR2221226.contigs.RAST.CDS.984
   MetaNetX MNXR6562

12. Phosphoglucomutase, EC 5.4.2.2, 5.4.2.5, 5.4.2.8
   D-Glucose 1-phosphate <=> D-Glucose 6-phosphate  (cytoplasm)
   KEGG R08639; MetaNetX MNXR102548

13. Salicin 6 phosphate glucohydrolase, EC 3.2.1.86
   Water + Salicin 6-phosphate => 2-(Hydroxymethyl)phenol + beta-D-glucose 6-phosphate  (cytoplasm)
   Genes: ERR2221226.contigs.RAST.CDS.1204 or ERR2221226.contigs.RAST.CDS.846 or ERR2221226.contigs.RAST.CDS.845 or ERR2221226.contigs.RAST.CDS.379 or ERR2221226.contigs.RAST.CDS.1702
   MetaNetX MNXR54928

14. Arbutin 6-phosphate glucohydrolase, EC 3.2.1.86
   Arbutin 6-phosphate + Water => D-Glucose 6-phosphate + Hydroquinone  (cytoplasm)
   Genes: ERR2221226.contigs.RAST.CDS.1204 or ERR2221226.contigs.RAST.CDS.846 or ERR2221226.contigs.RAST.CDS.845 or ERR2221226.contigs.RAST.CDS.379 or ERR2221226.contigs.RAST.CDS.1702
   MetaNetX MNXR80352

15. Arbutin 6-phosphate glucohydrolase, EC 3.2.1.86
   Arbutin 6-phosphate + Water => beta-D-glucose 6-phosphate + Hydroquinone  (cytoplasm)
   Genes: ERR2221226.contigs.RAST.CDS.1702 or ERR2221226.contigs.RAST.CDS.379 or ERR2221226.contigs.RAST.CDS.846 or ERR2221226.contigs.RAST.CDS.845 or ERR2221226.contigs.RAST.CDS.1204
   MetaNetX MNXR79708

16. Acetyl Coenzyme A Synthetase, EC 6.2.1.1
   Acetate + ATP + Coenzyme A => Acetyl-CoA + AMP + Diphosphate  (cytoplasm)
   Rhea 23179; KEGG R00235; MetaNetX MNXR95413

17. pyruvate dehydrogenase (dihydrolipoamide) reversible, EC 2.3.1.12
   S-Acetyldihydrolipoamide + Coenzyme A <=> Acetyl-CoA + dihydrolipoamide  (cytoplasm)
   Genes: ERR2221226.contigs.RAST.CDS.2749
   MetaNetX MNXR55828

18. pyruvate dehydrogenase (dihydrolipoamide dehydrogenase), EC 1.8.1.4
   dihydrolipoamide + Nicotinamide adenine dinucleotide => proton + lipoamide + Nicotinamide adenine dinucleotide - reduced  (cytoplasm)
   Genes: ERR2221226.contigs.RAST.CDS.2750
   MetaNetX MNXR55548

19. alcohol dehydrogenase (ethanol), EC 1.1.1.1, 1.1.1.71
   Ethanol + Nicotinamide adenine dinucleotide <=> Acetaldehyde + proton + Nicotinamide adenine dinucleotide - reduced  (cytoplasm)
   Genes: ERR2221226.contigs.RAST.CDS.234 or ERR2221226.contigs.RAST.CDS.2368
   Rhea 25293; KEGG R00754; MetaNetX MNXR95725

20. 6-phospho-beta-glucosidase, EC 3.2.1.86
   6-Phospho-beta-D-glucosyl-(1,4)-D-glucose + Water => D-Glucose 6-phosphate + D-glucose  (cytoplasm)
   Genes: ERR2221226.contigs.RAST.CDS.379 or ERR2221226.contigs.RAST.CDS.1702 or ERR2221226.contigs.RAST.CDS.845 or ERR2221226.contigs.RAST.CDS.846 or ERR2221226.contigs.RAST.CDS.1204
   MetaNetX MNXR93692

21. aldose 1-epimerase (glucose), reversible, EC 5.1.3.3
   beta D-glucose <=> D-glucose  (cytoplasm)
   Genes: ERR2221226.contigs.RAST.CDS.1890 or ERR2221226.contigs.RAST.CDS.292
   MetaNetX MNXR93728

22. Hexokinase (D-Glucose:ATP), EC 2.7.1.1, 2.7.1.2
   ATP + D-glucose => ADP + D-Glucose 6-phosphate + proton  (cytoplasm)
   Genes: ERR2221226.contigs.RAST.CDS.2035
   Rhea 17828; KEGG R00299; MetaNetX MNXR100612

23. Enolase, EC 4.2.1.11
   D-Glycerate 2-phosphate <=> Water + Phosphoenolpyruvate  (cytoplasm)
   Genes: ERR2221226.contigs.RAST.CDS.995
   Rhea 10167; KEGG R00658; MetaNetX MNXR97932

24. Pyruvate Kinase, EC 2.7.1.40
   ADP + proton + Phosphoenolpyruvate => ATP + Pyruvate  (cytoplasm)
   Genes: ERR2221226.contigs.RAST.CDS.2801
   Rhea 18160; KEGG R00200; MetaNetX MNXR103371

25. L-Lactate Dehydrogenase, EC 1.1.1.27
   L-lactate + Nicotinamide adenine dinucleotide <=> proton + Nicotinamide adenine dinucleotide - reduced + Pyruvate  (cytoplasm)
   Genes: ERR2221226.contigs.RAST.CDS.2535 or ERR2221226.contigs.RAST.CDS.2751 or ERR2221226.contigs.RAST.CDS.2465 or ERR2221226.contigs.RAST.CDS.1844
   Rhea 23447; KEGG R00703; MetaNetX MNXR101040

26. Pyruvate,phosphate dikinase., EC 2.7.9.1
   ATP + hydrogenphosphate + Pyruvate => AMP + proton + Phosphoenolpyruvate + Diphosphate  (cytoplasm)
   Genes: ERR2221226.contigs.RAST.CDS.616
   MetaNetX MNXR4389

27. fructose-1-phosphate kinase, EC 2.7.1.56
   ATP + D-Fructose 1-phosphate => ADP + D-Fructose 1,6-bisphosphate + proton  (cytoplasm)
   Genes: (ERR2221226.contigs.RAST.CDS.1686 or ERR2221226.contigs.RAST.CDS.2408 or ERR2221226.contigs.RAST.CDS.2785) and (ERR2221226.contigs.RAST.CDS.1686 or ERR2221226.contigs.RAST.CDS.1900)
   MetaNetX MNXR2301

28. glucose-1-phosphate adenylyltransferase, EC 2.7.7.27
   ATP + D-Glucose 1-phosphate + proton => ADP alpha-D-glucoside(2-) + Diphosphate  (cytoplasm)
   Genes: ERR2221226.contigs.RAST.CDS.1390 and ERR2221226.contigs.RAST.CDS.1391
   MetaNetX MNXR33815

29. ATPD-glucose 6-phosphotransferase, EC 2.7.1.1
   ATP + beta D-glucose => ADP + beta-D-glucose 6-phosphate + proton  (cytoplasm)
   Genes: ERR2221226.contigs.RAST.CDS.2035
   MetaNetX MNXR5673

30. Phosphofructokinase, EC 2.7.1.11
   ATP + D-Tagatose 6-phosphate => ADP + proton + D-Tagatose 1,6-biphosphate  (cytoplasm)
   Genes: ((ERR2221226.contigs.RAST.CDS.1686 or ERR2221226.contigs.RAST.CDS.2408 or ERR2221226.contigs.RAST.CDS.2785) and (ERR2221226.contigs.RAST.CDS.1900 or ERR2221226.contigs.RAST.CDS.1686)) or ERR2221226.contigs.RAST.CDS.2800
   MetaNetX MNXR4173

31. Phosphoglycerate Mutase, EC 5.4.2.1, 5.4.2.11, 5.4.2.12
   D-Glycerate 2-phosphate <=> 3-Phospho-D-glycerate  (cytoplasm)
   Genes: ERR2221226.contigs.RAST.CDS.614 or ERR2221226.contigs.RAST.CDS.335
   Rhea 15904; KEGG R01518; MetaNetX MNXR102547

Genes: ERR2221226.contigs.RAST.CDS.1204, ERR2221226.contigs.RAST.CDS.846, ERR2221226.contigs.RAST.CDS.845, ERR2221226.contigs.RAST.CDS.379, ERR2221226.contigs.RAST.CDS.1702, ERR2221226.contigs.RAST.CDS.234, ERR2221226.contigs.RAST.CDS.2368, ERR2221226.contigs.RAST.CDS.995, ERR2221226.contigs.RAST.CDS.1778, ERR2221226.contigs.RAST.CDS.1667, ERR2221226.contigs.RAST.CDS.1644, ERR2221226.contigs.RAST.CDS.1302, ERR2221226.contigs.RAST.CDS.1705, ERR2221226.contigs.RAST.CDS.1226, ERR2221226.contigs.RAST.CDS.1384, ERR2221226.contigs.RAST.CDS.1686, ERR2221226.contigs.RAST.CDS.2408, ERR2221226.contigs.RAST.CDS.2785, ERR2221226.contigs.RAST.CDS.1900, ERR2221226.contigs.RAST.CDS.2565, ERR2221226.contigs.RAST.CDS.1890, ERR2221226.contigs.RAST.CDS.292, ERR2221226.contigs.RAST.CDS.998, ERR2221226.contigs.RAST.CDS.1390, ERR2221226.contigs.RAST.CDS.1391, ERR2221226.contigs.RAST.CDS.2035, ERR2221226.contigs.RAST.CDS.2535, ERR2221226.contigs.RAST.CDS.2751, ERR2221226.contigs.RAST.CDS.2465, ERR2221226.contigs.RAST.CDS.1844, ERR2221226.contigs.RAST.CDS.2749, ERR2221226.contigs.RAST.CDS.2750, ERR2221226.contigs.RAST.CDS.2800, ERR2221226.contigs.RAST.CDS.997, ERR2221226.contigs.RAST.CDS.614, ERR2221226.contigs.RAST.CDS.335, ERR2221226.contigs.RAST.CDS.1699, ERR2221226.contigs.RAST.CDS.984, ERR2221226.contigs.RAST.CDS.616, ERR2221226.contigs.RAST.CDS.2801, ERR2221226.contigs.RAST.CDS.1305, ERR2221226.contigs.RAST.CDS.996